sorbitol biosynthesis II

Organism: Arabidopsis thaliana
Source: AraCyc 15.0
This pathway was predicted computationally in this organism.

Identifier: PWY-5530
Pathway class: Sorbitol Biosynthesis
Evidence: computational

Summary:
Supporting evidence for this pathway in Arabidopsis thaliana col: Enzyme(s) that catalyzes one or more of the key reactions in this pathway were predicted in Arabidopsis thaliana col. 

Summary from MetaCyc:

Sorbitol (D-glucitol) is a polyol found in many fruits (see D-sorbitol biosynthesis I). It is used commercially as a sweetener, humectant, texturizer, softener, and is a precursor of other products of commercial interest including vitamin C (see L-ascorbate biosynthesis III). It is produced by mainly chemical methods. The Gram-negative, fermentative, α-proteobacterium Zymomonas mobilis has been shown to biosynthesize sorbitol and gluconolactone from glucose and fructose in a one-step enzymatic reaction catalyzed by a unique enzyme, glucose-fructose oxidoreductase. This reaction has potential for the biotechnological production of sorbitol. Reviewed in and [PMID 15304760].

This reaction takes place in the periplasm. Periplasmic glucose and fructose are derived from sucrose in the environment via extracellular levan sucrase (LevU) and sucrase (invertase, InvB) secreted by this organism. Glucose and fructose enter the cell by a facilitated diffusion system. These extracellular enzymes allow Z. mobilis to utilize sucorse from sugar-rich plant saps, or honey as an energy source [PMID 10333527]. Reviewed in and [PMID 15304760].

Glucono-δ-lactone in the periplasm is converted to gluconate by a lactonase. Sorbitol and gluconate are transported into the cytosol via sorbitol and gluconate carriers. Sorbitol is not metabolized further. It accumulates in the cytosol and may serve as an osmoprotectant when the organism grows in environments of high external osmolarity created by high concentrations of sugars, such as in saps from dessicated plants (in [PMID 8002594] and reviewed in ). Gluconate is converted to 6-phosphogluconate, which enters the Entner-Doudoroff pathway, as shown by the pathway link. Pyruvate produced by this pathway, or by subsequent glycolytic reactions (see the pathway link in Entner-Doudoroff shunt) is fermented anaerobically to mainly ethanol and carbon dioxide (see pyruvate fermentation to ethanol II). Reviewed in and [PMID 15304760]. 

Glucose and fructose can also directly enter the cytosol via facilitators and are fermented anaerobically to mainly ethanol and carbon dioxide. Aerobically, acetaldehyde and acetate are also produced. Zymomonas mobilis is a source of biotechnologically produced ethanol (in [PMID 9805385]). Reviewed in and [PMID 15304760].

Reaction steps:
1. keto-D-fructose + D-glucopyranose => D-glucono-1,5-lactone + D-sorbitol (EC 1.1.99.28; 1.1.99.28-RXN)
   enzyme: glucose-fructose oxidoreductase, encoded by AT3G20790.1; evidence: computational
2. D-glucono-1,5-lactone + H2O => H+ + D-gluconate (EC 3.1.1.17; GLUCONOLACT-RXN; spontaneous)
3. ATP + D-gluconate => H+ + D-gluconate 6-phosphate + ADP (EC 2.7.1.12; GLUCONOKIN-RXN)
   enzyme: D-gluconate kinase, encoded by AT2G16790.3; evidence: computational

Genes (2): AT3G20790, AT2G16790
